Pathway: Lysine degradation - Penaeus chinensis (fleshy prawn)
KEGG pathway pchn00310
Organism: Penaeus chinensis (fleshy prawn) (Eukaryotes > Animals > other Arthropods > Crustaceans)
The steps and any description are KEGG's general ones. This genome's genes are matched to them by orthology.
Class: Metabolism > Amino acid metabolism

[Lysine degradation, lysine => saccharopine => acetoacetyl-CoA (module M00032, complete in this genome)]
1) L-Lysine => N6-(L-1,3-Dicarboxypropyl)-L-lysine. N6-(L-1,3-Dicarboxypropyl)-L-lysine + NADP+ + H2O <=> L-Lysine + 2-Oxoglutarate + NADPH + H+ (R00716, EC 1.5.1.8). Catalysed by alpha-aminoadipic semialdehyde synthase: LKRSDH (125042398).
2) N6-(L-1,3-Dicarboxypropyl)-L-lysine <=> L-2-Aminoadipate 6-semialdehyde. N6-(L-1,3-Dicarboxypropyl)-L-lysine + NAD+ + H2O <=> L-Glutamate + L-2-Aminoadipate 6-semialdehyde + NADH + H+ (R02313, EC 1.5.1.9). Catalysed by alpha-aminoadipic semialdehyde synthase: LKRSDH.
3) L-2-Aminoadipate 6-semialdehyde => L-2-Aminoadipate. L-2-Aminoadipate 6-semialdehyde + NAD+ + H2O <=> L-2-Aminoadipate + NADH + H+ (R03102, EC 1.2.1.31). Catalysed by aldehyde dehydrogenase family 7 member A1: Aldh7A1 (125041933). Alternatively: L-2-Aminoadipate 6-semialdehyde + NADP+ + H2O <=> L-2-Aminoadipate + NADPH + H+ (R03103, EC 1.2.1.31). Catalysed by aldehyde dehydrogenase family 7 member A1: Aldh7A1.
4) L-2-Aminoadipate <=> 2-Oxoadipate. L-2-Aminoadipate + 2-Oxoglutarate <=> 2-Oxoadipate + L-Glutamate (R01939, EC 2.6.1.39). Catalysed by kynurenine/2-aminoadipate aminotransferase: 125044894, 125044941, 125044998, 125044999, 125045004, 125045013, 125045126.
5) 2-Oxoadipate + Enzyme N6-(lipoyl)lysine => [Dihydrolipoyllysine-residue succinyltransferase] S-glutaryldihydrolipoyllysine. 2-Oxoadipate + Enzyme N6-(lipoyl)lysine <=> [Dihydrolipoyllysine-residue succinyltransferase] S-glutaryldihydrolipoyllysine + CO2 (R01940, EC 1.2.4.-). Catalysed by 2-oxoadipate dehydrogenase E1 component: 125044782. Alternatively: 2-Oxoadipate + Thiamin diphosphate <=> 4-Carboxy-1-hydroxybutyryl-ThPP + CO2 (R13166, EC 1.2.4.-). Catalysed by 2-oxoadipate dehydrogenase E1 component: 125044782. Then: 4-Carboxy-1-hydroxybutyryl-ThPP + Enzyme N6-(lipoyl)lysine <=> [Dihydrolipoyllysine-residue succinyltransferase] S-glutaryldihydrolipoyllysine + Thiamin diphosphate (R13167, EC 1.2.4.-). Catalysed by 2-oxoadipate dehydrogenase E1 component: 125044782.
6) [Dihydrolipoyllysine-residue succinyltransferase] S-glutaryldihydrolipoyllysine => Glutaryl-CoA. Glutaryl-CoA + Enzyme N6-(dihydrolipoyl)lysine <=> CoA + [Dihydrolipoyllysine-residue succinyltransferase] S-glutaryldihydrolipoyllysine (R02571, EC 2.3.1.61). Catalysed by 2-oxoglutarate dehydrogenase E2 component (dihydrolipoamide succinyltransferase): 125034707.
  Alternative to steps 5-6: 2-Oxoadipate => Glutaryl-CoA. 2-Oxoadipate + CoA + NAD+ <=> Glutaryl-CoA + CO2 + NADH + H+ (R01933, EC 1.2.1.-). Catalysed by dihydrolipoyl dehydrogenase: 125044362; 2-oxoglutarate dehydrogenase E2 component (dihydrolipoamide succinyltransferase): 125034707; 2-oxoadipate dehydrogenase E1 component: 125044782.
7) New starting compound: Enzyme N6-(dihydrolipoyl)lysine => Enzyme N6-(lipoyl)lysine. Enzyme N6-(dihydrolipoyl)lysine + NAD+ <=> Enzyme N6-(lipoyl)lysine + NADH + H+ (R07618, EC 1.8.1.4). Catalysed by dihydrolipoyl dehydrogenase: 125044362.
8) From the product of step 6: Glutaryl-CoA => Crotonoyl-CoA. Glutaryl-CoA + Electron-transferring flavoprotein <=> Crotonoyl-CoA + Reduced electron-transferring flavoprotein + CO2 (R02488, EC 1.3.8.6). Catalysed by glutaryl-CoA dehydrogenase: 125028856.
9) Crotonoyl-CoA => (S)-3-Hydroxybutanoyl-CoA. (S)-3-Hydroxybutanoyl-CoA <=> Crotonoyl-CoA + H2O (R03026, EC 4.2.1.17). Catalysed by enoyl-CoA hydratase: Echs1 (125046204); enoyl-CoA hydratase / long-chain 3-hydroxyacyl-CoA dehydrogenase: Mtpalpha (125039425).
10) (S)-3-Hydroxybutanoyl-CoA <=> Acetoacetyl-CoA. (S)-3-Hydroxybutanoyl-CoA + NAD+ <=> Acetoacetyl-CoA + NADH + H+ (R01975, EC 1.1.1.35). Catalysed by 3-hydroxyacyl-CoA dehydrogenase: 125032940.

[Further reactions]
  Acetoacetyl-CoA => Acetyl-CoA. 2 Acetyl-CoA <=> CoA + Acetoacetyl-CoA (R00238, EC 2.3.1.9). Catalysed by acetyl-CoA C-acetyltransferase: Acat1 (125026514), Acat2 (125033389).
  L-Pipecolate => (S)-2,3,4,5-Tetrahydropyridine-2-carboxylate. L-Pipecolate + Oxygen <=> (S)-2,3,4,5-Tetrahydropyridine-2-carboxylate + Hydrogen peroxide (R02204, EC 1.5.3.7). Catalysed by sarcosine oxidase / L-pipecolate oxidase: 125029784, 125036063, 125036138, 125036212, 125038166.
  Protein lysine => Procollagen 5-hydroxy-L-lysine. Protein lysine + 2-Oxoglutarate + Oxygen <=> Procollagen 5-hydroxy-L-lysine + Succinate + CO2 (R03376, EC 1.14.11.4). Catalysed by procollagen-lysine,2-oxoglutarate 5-dioxygenase 1: 125036217; procollagen-lysine,2-oxoglutarate 5-dioxygenase 2: 125029060; lysyl hydroxylase/galactosyltransferase/glucosyltransferase: 125036057, 125041711, 125042482.
  Procollagen 5-hydroxy-L-lysine => 5-(D-Galactosyloxy)-L-lysine-procollagen. UDP-alpha-D-galactose + Procollagen 5-hydroxy-L-lysine <=> UDP + 5-(D-Galactosyloxy)-L-lysine-procollagen (R03380, EC 2.4.1.50). Catalysed by collagen beta-1,O-galactosyltransferase: 125026377; lysyl hydroxylase/galactosyltransferase/glucosyltransferase: 125036057, 125041711, 125042482.
  L-Hydroxylysine => 5-Phosphooxy-L-lysine. GTP + L-Hydroxylysine <=> GDP + 5-Phosphooxy-L-lysine (R03378, EC 2.7.1.81). Catalysed by hydroxylysine kinase: 125047454.
  Protein lysine => Protein N6-methyl-L-lysine. Protein lysine + S-Adenosyl-L-methionine <=> Protein N6-methyl-L-lysine + S-Adenosyl-L-homocysteine (R03875, EC 2.1.1.354, 2.1.1.355, 2.1.1.356, 2.1.1.357, 2.1.1.359, 2.1.1.360, 2.1.1.361, 2.1.1.367, 2.1.1.60). Catalysed by [histone H3]-lysine9 N-methyltransferase (ecotropic virus integration site 1 protein): 125030615; [histone H3]-lysine4 N-trimethyltransferase ASH1L: ash1 (125045877); [histone H3]-lysine4 N-trimethyltransferase MLL1: 125032378, 125032379; [histone H3]-lysine4 N-trimethyltransferase MLL3: 125025624; [histone H3]-lysine4 N-trimethyltransferase MLL5: 125043667; [histone H3]-lysine9 N-trimethyltransferase SUV39H: 125038185; [histone H3]-lysine9 N-trimethyltransferase EHMT: G9a (125048239); [histone H3]-lysine4 N-trimethyltransferase SETD1: Set1 (125026338); [histone H3]-lysine36 N-trimethyltransferase: Set2 (125026494); [histone H3]-lysine36 N-dimethyltransferase NSD2: NSD (125047514); [histone H3]-lysine4/36 N-trimethyltransferase SMYD: 125030454, 125033310, 125033701, 125042655; [histone H3]-lysine79 N-trimethyltransferase: gpp (125035042); [histone H4]-lysine20 N-methyltransferase SETD8: Set8 (125035469); [histone H3]-lysine27 N-trimethyltransferase EZH2: E(z) (125041678); calmodulin-lysine N-methyltransferase: 125046791; [histone H3]-lysine4 N-trimethyltransferase PRDM7/9: 125030661, 125035400, 125040858, 125041519.
  Protein N6-methyl-L-lysine => Protein N6,N6-dimethyl-L-lysine. S-Adenosyl-L-methionine + Protein N6-methyl-L-lysine <=> S-Adenosyl-L-homocysteine + Protein N6,N6-dimethyl-L-lysine (R04866, EC 2.1.1.354, 2.1.1.355, 2.1.1.356, 2.1.1.357, 2.1.1.359, 2.1.1.360, 2.1.1.362, 2.1.1.60). Catalysed by [histone H3]-lysine4 N-trimethyltransferase ASH1L: ash1; [histone H3]-lysine4 N-trimethyltransferase MLL1: 125032378, 125032379; [histone H3]-lysine4 N-trimethyltransferase MLL3: 125025624; [histone H3]-lysine4 N-trimethyltransferase MLL5: 125043667; [histone H3]-lysine9 N-trimethyltransferase SUV39H: 125038185; [histone H3]-lysine9 N-trimethyltransferase EHMT: G9a; [histone H3]-lysine4 N-trimethyltransferase SETD1: Set1; [histone H3]-lysine36 N-trimethyltransferase: Set2; [histone H3]-lysine36 N-dimethyltransferase NSD2: NSD; [histone H3]-lysine4/36 N-trimethyltransferase SMYD: 125030454, 125033310, 125033701, 125042655; [histone H3]-lysine79 N-trimethyltransferase: gpp; [histone H4]-N-methyl-L-lysine20 N-methyltransferase: Hmt4-20 (125045839); [histone H3]-lysine27 N-trimethyltransferase EZH2: E(z); calmodulin-lysine N-methyltransferase: 125046791; [histone H3]-lysine4 N-trimethyltransferase PRDM7/9: 125030661, 125035400, 125040858, 125041519.
  Protein N6,N6-dimethyl-L-lysine => Protein N6,N6,N6-trimethyl-L-lysine. S-Adenosyl-L-methionine + Protein N6,N6-dimethyl-L-lysine <=> S-Adenosyl-L-homocysteine + Protein N6,N6,N6-trimethyl-L-lysine (R04867, EC 2.1.1.354, 2.1.1.355, 2.1.1.356, 2.1.1.359, 2.1.1.360, 2.1.1.366, 2.1.1.60). Catalysed by [histone H3]-lysine4 N-trimethyltransferase ASH1L: ash1; [histone H3]-lysine4 N-trimethyltransferase MLL1: 125032378, 125032379; [histone H3]-lysine4 N-trimethyltransferase MLL3: 125025624; [histone H3]-lysine4 N-trimethyltransferase MLL5: 125043667; [histone H3]-lysine9 N-trimethyltransferase SUV39H: 125038185; [histone H3]-lysine9 N-trimethyltransferase EHMT: G9a; [histone H3]-N6,N6-dimethyl-lysine9 N-methyltransferase: egg (125026400); [histone H3]-lysine4 N-trimethyltransferase SETD1: Set1; [histone H3]-lysine36 N-trimethyltransferase: Set2; [histone H3]-lysine36 N-dimethyltransferase NSD2: NSD; [histone H3]-lysine4/36 N-trimethyltransferase SMYD: 125030454, 125033310, 125033701, 125042655; [histone H3]-lysine79 N-trimethyltransferase: gpp; [histone H3]-lysine27 N-trimethyltransferase EZH2: E(z); calmodulin-lysine N-methyltransferase: 125046791; [histone H3]-lysine4 N-trimethyltransferase PRDM7/9: 125030661, 125035400, 125040858, 125041519.
  4-Trimethylammoniobutanal => 4-Trimethylammoniobutanoate. 4-Trimethylammoniobutanal + NAD+ + H2O <=> 4-Trimethylammoniobutanoate + NADH + H+ (R03283, EC 1.2.1.3, 1.2.1.47). Catalysed by aldehyde dehydrogenase (NAD+): Aldh (125029622), 125030608, 125045456; aldehyde dehydrogenase family 9 member A1: 125024670; aldehyde dehydrogenase family 7 member A1: Aldh7A1.
  4-Trimethylammoniobutanoate => Carnitine. 4-Trimethylammoniobutanoate + 2-Oxoglutarate + Oxygen <=> Carnitine + Succinate + CO2 (R02397, EC 1.14.11.1). Catalysed by gamma-butyrobetaine dioxygenase: Tmlh (125030738), 125035789, 125036116, 125038177, 125038190, 125042433, 125045149, 125045150, 125046264, 125046914.

[Compounds on the reference map, across all species]
Acetyl-CoA; 2-Oxoglutarate; Glycine; Succinate; L-Lysine; Thiamin diphosphate; Butanoyl-CoA; Acetoacetate; 2-Oxoadipate; Acetoacetyl-CoA; L-Pipecolate; 5-Aminopentanoate; N6-(L-1,3-Dicarboxypropyl)-L-lysine; (S)-2,3,4,5-Tetrahydropyridine-2-carboxylate; Carnitine; Glutarate; Glutaryl-CoA; D-Lysine; Crotonoyl-CoA; L-2-Aminoadipate; 5-Aminopentanamide; (R)-2-Hydroxyglutarate; (3S)-3,6-Diaminohexanoate; (S)-3-Hydroxybutanoyl-CoA; 4-Trimethylammoniobutanal; 4-Trimethylammoniobutanoate; (3S,5S)-3,5-Diaminohexanoate; Procollagen 5-hydroxy-L-lysine; (3S)-3-Hydroxy-N6,N6,N6-trimethyl-L-lysine; Cadaverine; Protein lysine; N6-Acetyl-L-lysine; 5-Acetamidopentanoate; (S)-2-Hydroxyglutarate; 6-Amino-2-oxohexanoate; 5-Oxopentanoate; 5-Phosphooxy-L-lysine; (S)-5-Amino-3-oxohexanoic acid; N6,N6,N6-Trimethyl-L-lysine; D-Lysopine; L-2-Aminoadipate 6-semialdehyde; Delta1-Piperideine-2-carboxylate; 5-(D-Galactosyloxy)-L-lysine-procollagen; (2R,5S)-2,5-Diaminohexanoate; L-3-Aminobutyryl-CoA; Protein N6-methyl-L-lysine; Protein N6,N6-dimethyl-L-lysine; Protein N6,N6,N6-trimethyl-L-lysine; 6-Acetamido-2-oxohexanoate; 2-Amino-5-oxohexanoate; [Dihydrolipoyllysine-residue succinyltransferase] S-glutaryldihydrolipoyllysine; 5-Aminopentanal; Enzyme N6-(lipoyl)lysine; Enzyme N6-(dihydrolipoyl)lysine; L-Hydroxylysine; 4-Carboxy-1-hydroxybutyryl-ThPP

[Modules complete in this genome]
  Lysine degradation, lysine => saccharopine => acetoacetyl-CoA (M00032)

[Related pathways]
  Citrate cycle (TCA cycle); Lysine biosynthesis; Biotin metabolism
